Organism: Medicago truncatula
Source: MapMan bin assignment (PLAZA 5.0)

Indole-3-pyruvic acid (IPyA) pathway (20):
Medtr3g109520, Medtr4g105220, Medtr7g107690, Medtr1g046230, Medtr3g088955, Medtr4g051642, Medtr7g099160, Medtr6g086870, Medtr5g033260, Medtr8g432640, Medtr5g033510, Medtr7g107710, Medtr7g099330, Medtr1g011630, Medtr1g008380, Medtr1g069275, Medtr5g033520, Medtr3g077250, Medtr3g088945, Medtr3g088925

Indole-3-acetamide (IAM) pathway (1):
Medtr1g082750

MapMan bin: Phytohormone action > auxin > biosynthesis
Identifier: 11.2.1
Parent bin: Phytohormone action > auxin
Child terms with annotated genes: Phytohormone action > auxin > biosynthesis > indole-3-pyruvic acid (IPyA) pathway (20); Phytohormone action > auxin > biosynthesis > indole-3-acetamide (IAM) pathway (1)
